# Nicotinate and nicotinamide metabolism - Devosia rhizosphaerae
KEGG pathway dri00760
Organism: Devosia rhizosphaerae (Prokaryotes > Bacteria > Alphaproteobacteria > Devosia)
Projected from a reference pathway through KEGG orthologs, so not all of it need apply to this organism.
Only part of this genome's gene assignments is listed here.
Class: Metabolism > Metabolism of cofactors and vitamins

Reactions
Nicotinate D-ribonucleotide <=> Nicotinate. Nicotinate D-ribonucleotide + Diphosphate + ADP + Orthophosphate <=> Nicotinate + 5-Phospho-alpha-D-ribose 1-diphosphate + ATP + H2O + H+ (R01724, EC 6.3.4.21). Catalysed by nicotinate phosphoribosyltransferase: pncB (QOV41_00605).
Nicotinate D-ribonucleotide => Nicotinate D-ribonucleoside. Nicotinate D-ribonucleotide + H2O <=> Nicotinate D-ribonucleoside + Orthophosphate (R03346, EC 3.1.3.5). Catalysed by 5'/3'-nucleotidase: surE (QOV41_11790).
Nicotinate D-ribonucleoside <=> Nicotinate. Nicotinate D-ribonucleoside + Orthophosphate <=> Nicotinate + alpha-D-Ribose 1-phosphate + H+ (R02295, EC 2.4.2.1). Catalysed by purine-nucleoside phosphorylase: deoD (QOV41_01565).
Deamino-NAD+ => Nicotinate D-ribonucleotide. Deamino-NAD+ + H2O <=> AMP + Nicotinate D-ribonucleotide (R03004, EC 3.6.1.9). Catalysed by nucleoside triphosphate diphosphatase: mazG (QOV41_11065).
Nicotinamide => Nicotinate. Nicotinamide + H2O <=> Nicotinate + Ammonia (R01268, EC 3.5.1.19). Catalysed by nicotinamidase/pyrazinamidase: pncA (QOV41_00890).
NAD+ => Nicotinamide D-ribonucleotide. NAD+ + H2O <=> AMP + Nicotinamide D-ribonucleotide (R00103, EC 3.6.1.9). Catalysed by nucleoside triphosphate diphosphatase: mazG.
NAD+ <=> NADP+. NADPH + NAD+ <=> NADP+ + NADH (R00112, EC 1.6.1.1). Catalysed by NAD(P) transhydrogenase: sthA (QOV41_17860).
Nicotinamide D-ribonucleotide => Nicotinamide-beta-riboside. Nicotinamide D-ribonucleotide + H2O <=> Nicotinamide-beta-riboside + Orthophosphate (R02323, EC 3.1.3.5). Catalysed by 5'/3'-nucleotidase: surE.
Nicotinamide-beta-riboside <=> Nicotinamide. Nicotinamide-beta-riboside + Orthophosphate <=> Nicotinamide + alpha-D-Ribose 1-phosphate (R02294, EC 2.4.2.1). Catalysed by purine-nucleoside phosphorylase: deoD.
